Siroheme biosynthesis in Anaerocolumna chitinilytica

Class: Porphyrin-containing compound metabolism. Proteins placed by automatic annotation (unreviewed entries).

Sub-pathway: sirohydrochlorin from precorrin-2
Step 1 of 1: precorrin-2 dehydrogenase (EC 1.3.1.76). Genes: bsdcttw_40590 (A0A7I8DRH9)
  precorrin-2 + NAD(+) = sirohydrochlorin + NADH + 2 H(+) [RHEA:15613]
